MapMan bin: Cytoskeleton organisation > plastid movement > WEB1-PMI2 actin filament reorganisation complex > component PMI2
Species: Panicum hallii
Database: MapMan bin assignment (PLAZA 5.0)
Identifier: 20.5.7.2
Parent bin: Cytoskeleton organisation > plastid movement > WEB1-PMI2 actin filament reorganisation complex

Genes assigned to this bin (1):
- Pahal.5G197000
